Fatty acids biosynthesis in Jeongeupia USM3

Genome GCF_001808185.1 (Betaproteobacteria); 15 of 15 orthologous groups present.

- AccA, Acetyl-CoA carboxylase alpha subunit (COG0825; EC 6.4.1.2): BJP62_RS01720 (WP_070525880.1, 322 aa)
- AccB, Biotin carboxyl carrier protein (COG0511): BJP62_RS16815 (WP_070531606.1, 151 aa)
- AccC, Biotin carboxylase (COG0439; EC 6.3.4.14): BJP62_RS16810 (WP_070531603.1, 455 aa)
- AccD, Acetyl-CoA carboxylase beta subunit (COG0777; EC 6.4.1.2): BJP62_RS01255 (WP_070525724.1, 289 aa)
- FabD, Malonyl CoA-acyl carrier protein transacylase (COG0331; EC 2.3.1.39): BJP62_RS06805 (WP_070528165.1, 309 aa)
- FabH, 3-oxoacyl-[acyl-carrier-protein] synthase III (COG0332; EC 2.3.1.41;EC 2.3.1.180): BJP62_RS05745 (WP_070527639.1, 627 aa), BJP62_RS06810 (WP_070528167.1, 318 aa)
- FabG, 3-oxoacyl-[acyl-carrier-protein] reductase (COG1028; EC 1.1.1.100): BJP62_RS02610 (WP_070526183.1, 244 aa), BJP62_RS03425 (WP_070526541.1, 306 aa), BJP62_RS03455 (WP_070526555.1, 255 aa), BJP62_RS04095 (WP_070526858.1, 224 aa), BJP62_RS04350 (WP_070526990.1, 254 aa), BJP62_RS04565 (WP_070527095.1, 246 aa), BJP62_RS06800 (WP_070528162.1, 247 aa), BJP62_RS09065 (WP_070529158.1, 246 aa), BJP62_RS11235 (WP_070529723.1, 262 aa), BJP62_RS12420 (WP_070530018.1, 239 aa), BJP62_RS12475 (WP_070530039.1, 199 aa), BJP62_RS13905 (WP_070530503.1, 245 aa), BJP62_RS14680 (WP_070530774.1, 258 aa), BJP62_RS15080 (WP_070530910.1, 245 aa), BJP62_RS16225 (WP_070531332.1, 260 aa)
- FabA, 3-hydroxymyristoyl/3-hydroxydecanoyl-[acyl carrier protein] dehydratase (COG0764; EC 4.2.1.59): BJP62_RS13960 (WP_070530522.1, 569 aa)
- FabI, Enoyl-[acyl-carrier-protein] reductase (COG0623; EC 1.3.1.9): BJP62_RS07590 (WP_070528500.1, 264 aa), BJP62_RS12255 (WP_070529971.1, 254 aa)
- FabB, 3-oxoacyl-[acyl-carrier-protein] synthase (COG0304; EC 2.3.1.41): BJP62_RS06790 (WP_070528159.1, 414 aa), BJP62_RS13900 (WP_070530502.1, 411 aa), BJP62_RS13915 (WP_070530507.1, 390 aa)
- PaaJ, Acetyl-CoA acetyltransferase (COG0183; EC 2.3.1.9): BJP62_RS03585 (WP_070526615.1, 392 aa), BJP62_RS03660 (WP_070526651.1, 401 aa)
- FadB, 3-hydroxyacyl-CoA dehydrogenase (COG1250; EC 1.1.1.35): BJP62_RS03665 (WP_070526653.1, 793 aa)
- CaiD, Enoyl-CoA hydratase/carnithine racemase (COG1024; EC 4.2.1.17;EC 4.2.1.149): BJP62_RS03665 (WP_070526653.1, 793 aa), BJP62_RS04445 (WP_070527041.1, 262 aa), BJP62_RS12335 (WP_070529996.1, 249 aa), BJP62_RS15600 (WP_070531079.1, 361 aa)
- CaiA, Acyl-CoA dehydrogenase (COG1960; EC 1.3.99.-): BJP62_RS02650 (WP_070526197.1, 529 aa), BJP62_RS03675 (WP_070526658.1, 818 aa)
- AcpP, Acyl carrier protein (COG0236): BJP62_RS06795 (WP_070528160.1, 79 aa), BJP62_RS13970 (WP_070530526.1, 81 aa), BJP62_RS13975 (WP_070530528.1, 86 aa)
